A KEGG organism pathway
Organism: Comamonas piscis (Prokaryotes > Bacteria > Betaproteobacteria > Comamonas)
Derived from the reference map by orthology, which does not show that the pathway is active here.
Only part of this genome's gene assignments is listed here.

## Genes
* ligA (HS961_14190): DNA ligase (NAD+) [K01972; EC 6.5.1.2]
* polA (HS961_19930): DNA polymerase I [K02335; EC 2.7.7.7]
* uvrB (HS961_14890): excinuclease ABC subunit B [K03702]

This pathway is Nucleotide excision repair - Comamonas piscis.
KEGG pathway cpis03420
Class: Genetic Information Processing > Replication and repair

Nucleotide excision repair (NER) is a mechanism to recognize and repair bulky DNA damage caused by compounds, environmental carcinogens, and exposure to UV-light. In humans hereditary defects in the NER pathway are linked to at least three diseases: xeroderma pigmentosum (XP), Cockayne syndrome (CS), and trichothiodystrophy (TTD). The repair of damaged DNA involves at least 30 polypeptides within two different sub-pathways of NER known as transcription-coupled repair (TCR-NER) and global genome repair (GGR-NER). TCR refers to the expedited repair of lesions located in the actively transcribed strand of genes by RNA polymerase II (RNAP II). In GGR-NER the first step of damage recognition involves XPC-hHR23B complex together with XPE complex (in prokaryotes, uvrAB complex). The following steps of GGR-NER and TCR-NER are similar.
